Transport reactions in the metabolic network seed_Opt99287_1 of Salmonella typhimurium (strain LT2 / SGSC1412 / ATCC 700720) (part 2 of 2)

- Trimethylamine N-oxide reductase (demethylmenaquinol 8) (rxn10128): trimethylamine [extracellular region] + 2-demethylmenaquinone-8 [cytoplasm] + H2O [extracellular region] <=> H(+) [extracellular region] + 2-demethylmenaquinol-8 [cytoplasm] + trimethylamine N-oxide [extracellular region]. Genes: peg.3696 and peg.3697
- TRANS-RXN-207.ce (rxn05636): H(+) (translocated) [extracellular region] + urate [extracellular region] <=> H(+) (translocated) [cytoplasm] + urate [cytoplasm]
- TRANS-RXN4LZ-7041.ce (rxn05667): urea [extracellular region] <=> urea [cytoplasm]
- TRANS-RXNBWI-115637.ce.maizeexp.CYS_CYS (rxn09690): H(+) (translocated) [extracellular region] + L-cysteine [extracellular region] <=> H(+) (translocated) [cytoplasm] + L-cysteine [cytoplasm]
- TRANS-RXNBWI-115637.ce.maizeexp.L-ALPHA-ALANINE_L-ALPHA-ALANINE (rxn05496): H(+) (translocated) [extracellular region] + L-alanine [extracellular region] <=> H(+) (translocated) [cytoplasm] + L-alanine [cytoplasm]. Genes: peg.6
- L-fucose transport via proton symport (rxn05691): H(+) (translocated) [extracellular region] + alpha-L-fucose [extracellular region] <=> H(+) (translocated) [cytoplasm] + alpha-L-fucose [cytoplasm]
- ydroxyphenylacetate transport in via proton symporter (rxn10559): H(+) (translocated) [extracellular region] + 4-hydroxyphenylacetate [extracellular region] <=> H(+) (translocated) [cytoplasm] + 4-hydroxyphenylacetate [cytoplasm]
- oligopeptide-transporting ATPase (rxn05537): ATP [cytoplasm] + glycyl-L-aspartate [extracellular region] + H2O [cytoplasm] => ADP [cytoplasm] + glycyl-L-aspartate [cytoplasm] + H(+) [cytoplasm] + phosphate [cytoplasm]. Genes: peg.814 or (peg.1687 and peg.1688 and peg.1689 and peg.1690 and peg.1691) or (peg.2142 and peg.2143) or (peg.3504 and peg.3505 and peg.3506 and peg.3507 and peg.3508) or peg.3733 or peg.441. EC 3.6.3.23
- N-acetylneuraminate proton symport (rxn05487): H(+) (translocated) [extracellular region] + N-acetylneuraminate [extracellular region] <=> H(+) (translocated) [cytoplasm] + N-acetylneuraminate [cytoplasm]
- coupling factors (F0, F1 and CF1) (rxn10042): 4 H(+) (translocated) [extracellular region] + ADP [cytoplasm] + H(+) [cytoplasm] + phosphate [cytoplasm] <=> 4 H(+) (translocated) [cytoplasm] + ATP [cytoplasm] + H2O [cytoplasm]. Genes: peg.3737 and peg.3738 and peg.3739 and peg.3740 and peg.3741 and peg.3742 and peg.3743 and peg.3744 and peg.3745. EC 7.1.2.2
- Carnitine/butyrobetaine antiporter (rxn10149): (R)-carnitine [extracellular region] + 4-(trimethylamino)butanoate [cytoplasm] <=> (R)-carnitine [cytoplasm] + 4-(trimethylamino)butanoate [extracellular region]. Genes: peg.74
- Dextrin transport in via proton symport (rxn05531): H(+) (translocated) [extracellular region] + Dextrin [extracellular region] <=> H(+) (translocated) [cytoplasm] + Dextrin [cytoplasm]
- oligopeptide-transporting ATPase (rxn05544): ATP [cytoplasm] + L-alanyl-L-leucine [extracellular region] + H2O [cytoplasm] => ADP [cytoplasm] + H(+) [cytoplasm] + L-alanyl-L-leucine [cytoplasm] + phosphate [cytoplasm]. Genes: peg.814 or (peg.1687 and peg.1688 and peg.1689 and peg.1690 and peg.1691) or (peg.2142 and peg.2143) or (peg.3504 and peg.3505 and peg.3506 and peg.3507 and peg.3508) or peg.3733 or peg.441. EC 3.6.3.23
- monosaccharide-transporting ATPase (rxn05549): ATP [cytoplasm] + 2-deoxy-D-ribose [extracellular region] + H2O [cytoplasm] => ADP [cytoplasm] + 2-deoxy-D-ribose [cytoplasm] + H(+) [cytoplasm] + phosphate [cytoplasm]. Genes: peg.3754 and peg.3755 and peg.3756 and peg.3757. EC 3.6.3.17
- D-fructose transport via PEP:Pyr PTS (rxn05560): D-fructose [extracellular region] + phosphoenolpyruvate [cytoplasm] <=> beta-D-fructose 1-phosphate [cytoplasm] + pyruvate [cytoplasm]. Genes: peg.3731
- Fumarate transport via proton symport (2 H) (rxn10152): 2 H(+) (translocated) [extracellular region] + fumarate [extracellular region] <=> 2 H(+) (translocated) [cytoplasm] + fumarate [cytoplasm]. Genes: peg.3491
- D-galactonate transport via proton symport, reversible (rxn10160): H(+) (translocated) [extracellular region] + D-galactonate [extracellular region] <=> H(+) (translocated) [cytoplasm] + D-galactonate [cytoplasm]. Genes: peg.3701
- D-glucose transport via PEP:Pyr PTS (rxn05226): D-glucose 6-phosphate [cytoplasm] + pyruvate [cytoplasm] <=> D-glucose [extracellular region] + phosphoenolpyruvate [cytoplasm]. Genes: (peg.1164 and peg.2349) or (peg.2349 and peg.2664)
- TRANS-RXNBWI-115572.ce.maizeexp.GMP_GMP (rxn05471): H(+) (translocated) [extracellular region] + GMP [extracellular region] <=> H(+) (translocated) [cytoplasm] + GMP [cytoplasm]
- TRANS-RXNBWI-115572.ce.maizeexp.GUANOSINE_GUANOSINE (rxn05204): H(+) (translocated) [extracellular region] + guanosine [extracellular region] <=> H(+) (translocated) [cytoplasm] + guanosine [cytoplasm]. Genes: peg.3005
- Myo-inositol transporter 1 (rxn05593): H(+) (translocated) [extracellular region] + myo-inositol [extracellular region] <=> H(+) (translocated) [cytoplasm] + myo-inositol [cytoplasm]. Genes: peg.4252 and peg.4253
- TRANS-RXNBWI-115572.ce.maizeexp.INOSINE_INOSINE (rxn05316): H(+) (translocated) [extracellular region] + inosine [extracellular region] <=> H(+) (translocated) [cytoplasm] + inosine [cytoplasm]. Genes: peg.3005 or peg.2331
- maltohexaose transport via ABC system (rxn10174): alpha-maltohexaose [extracellular region] + ATP [cytoplasm] + H2O [cytoplasm] => ADP [cytoplasm] + alpha-maltohexaose [cytoplasm] + H(+) [cytoplasm] + phosphate [cytoplasm]. Genes: peg.4065 and peg.4066 and peg.4067 and peg.4068 and peg.4069
- ATP phosphohydrolase (disaccharide-importing) (rxn05608): alpha-maltotriose [extracellular region] + ATP [cytoplasm] + H2O [cytoplasm] => ADP [cytoplasm] + alpha-maltotriose [cytoplasm] + H(+) [cytoplasm] + phosphate [cytoplasm]. Genes: peg.4065 and peg.4066 and peg.4067 and peg.4068 and peg.4069. EC 7.5.2.1
- maltose transport via PEP:Pyr PTS (rxn05607): alpha-maltose 6'-phosphate [cytoplasm] + pyruvate [cytoplasm] <=> D-maltose [extracellular region] + phosphoenolpyruvate [cytoplasm]. Genes: peg.4069
- TRANS-RXNAVI-26524.ce.brachyexp.TREHALOSE_TREHALOSE (rxn09655): H(+) (translocated) [extracellular region] + alpha,alpha-trehalose [extracellular region] <=> H(+) (translocated) [cytoplasm] + alpha,alpha-trehalose [cytoplasm]
- TRANS-RXNAVI-27988.ce.brachyexp.UMP_UMP (rxn05665): H(+) (translocated) [extracellular region] + UMP [extracellular region] <=> H(+) (translocated) [cytoplasm] + UMP [cytoplasm]
- Uridine permease (rxn05199): H(+) (translocated) [extracellular region] + uridine [extracellular region] <=> H(+) (translocated) [cytoplasm] + uridine [cytoplasm]. Genes: peg.3005 or peg.2331
- TRANS-RXNBWI-115572.ce.maizeexp.XANTHOSINE_XANTHOSINE (rxn05680): H(+) (translocated) [extracellular region] + xanthosine [extracellular region] <=> H(+) (translocated) [cytoplasm] + xanthosine [cytoplasm]. Genes: peg.2338
- 3'-AMP transport in/out via proton symport (rxn05476): H(+) (translocated) [extracellular region] + 3'-AMP [extracellular region] <=> H(+) (translocated) [cytoplasm] + 3'-AMP [cytoplasm]
- 3'-UMP transport in via proton symport (rxn05480): H(+) (translocated) [extracellular region] + 3'-UMP [extracellular region] <=> H(+) (translocated) [cytoplasm] + 3'-UMP [cytoplasm]
- N-Acetyl-D-glucosamine transport via PEP:Pyr PTS (rxn05485): N-acetyl-D-glucosamine [extracellular region] + phosphoenolpyruvate [cytoplasm] <=> N-acetyl-beta-D-glucosamine 6-phosphate [cytoplasm] + pyruvate [cytoplasm]. Genes: peg.658
- N-acetyl-D-mannosamine proton symport (rxn05486): H(+) (translocated) [extracellular region] + N-acetyl-D-mannosamine [extracellular region] <=> H(+) (translocated) [cytoplasm] + N-acetyl-D-mannosamine [cytoplasm]
- TRANS-RXN-203.ce (rxn05318): H(+) (translocated) [extracellular region] + adenosine [extracellular region] <=> H(+) (translocated) [cytoplasm] + adenosine [cytoplasm]. Genes: peg.3005 or peg.2331
- TRANS-RXNAVI-27988.ce.brachyexp.CMP_CMP (rxn05525): H(+) (translocated) [extracellular region] + CMP [extracellular region] <=> H(+) (translocated) [cytoplasm] + CMP [cytoplasm]
- O-Phospho-L-serine transport in via proton symport (rxn05640): H(+) (translocated) [extracellular region] + O-phospho-L-serine [extracellular region] <=> H(+) (translocated) [cytoplasm] + O-phospho-L-serine [cytoplasm]
- TRANS-RXNBWI-115572.ce.maizeexp.HYPOXANTHINE_HYPOXANTHINE (rxn05201): H(+) (translocated) [extracellular region] + hypoxanthine [extracellular region] <=> H(+) (translocated) [cytoplasm] + hypoxanthine [cytoplasm]. Genes: peg.3724
- Glucose-6-phosphate transport via phosphate antiport (rxn05563): D-glucose 6-phosphate [extracellular region] + 2 phosphate [cytoplasm] <=> D-glucose 6-phosphate [cytoplasm] + 2 phosphate [extracellular region]. Genes: peg.3661
- Mannose-6-phosphate transport via phosphate antiport (rxn10187): alpha-D-mannose 6-phosphate [extracellular region] + 2 phosphate [cytoplasm] <=> alpha-D-mannose 6-phosphate [cytoplasm] + 2 phosphate [extracellular region]. Genes: peg.3661
- (rxn10184): D-sorbitol 6-phosphate [cytoplasm] + pyruvate [cytoplasm] <=> D-sorbitol [extracellular region] + phosphoenolpyruvate [cytoplasm]. Genes: peg.2658 or (peg.2730 and peg.2731 and peg.2732)
- TRANS-RXNBWI-115637.ce.maizeexp.ASN_ASN (rxn05508): H(+) (translocated) [extracellular region] + L-asparagine [extracellular region] <=> H(+) (translocated) [cytoplasm] + L-asparagine [cytoplasm]
- D-gluconate transport via proton symport, reversible (rxn05571): H(+) (translocated) [extracellular region] + D-gluconate [extracellular region] <=> H(+) (translocated) [cytoplasm] + D-gluconate [cytoplasm]. Genes: peg.4310 or peg.3392
- L-idonate transport via proton symport, reversible (rxn10167): H(+) (translocated) [extracellular region] + L-idonate [extracellular region] <=> H(+) (translocated) [cytoplasm] + L-idonate [cytoplasm]. Genes: peg.4310. EC 3.6.3.-
- D-glucose transport in via proton symport (rxn05573): H(+) (translocated) [extracellular region] + D-glucose [extracellular region] <=> H(+) (translocated) [cytoplasm] + D-glucose [cytoplasm]. Genes: peg.3666
- Na+/glutamate symport (rxn05298): Na(+) [extracellular region] + L-glutamate [extracellular region] <=> Na(+) [cytoplasm] + L-glutamate [cytoplasm]. Genes: peg.3622
- ATP phosphohydrolase (glycerol-3-phosphate-importing) (rxn05158): ATP [cytoplasm] + sn-glycerol 3-phosphate [extracellular region] + H2O [cytoplasm] => ADP [cytoplasm] + sn-glycerol 3-phosphate [cytoplasm] + H(+) [cytoplasm] + phosphate [cytoplasm]. Genes: peg.3431 and peg.3432 and peg.3433 and peg.3434. EC 3.6.3.20, 7.6.2.j
- Hydrogenase (menaquinone8: 2 protons) (rxn10119): 2 H(+) (translocated) [cytoplasm] + H2 [cytoplasm] + menaquinone-8 [cytoplasm] => 2 H(+) (translocated) [extracellular region] + menaquinol-8 [cytoplasm]. Genes: peg.3041. EC 1.18.99.1
- nonpolar-amino-acid-transporting ATPase (rxn05179): L-isoleucine [extracellular region] + ATP [cytoplasm] + H2O [cytoplasm] => ADP [cytoplasm] + L-isoleucine [cytoplasm] + H(+) [cytoplasm] + phosphate [cytoplasm]. Genes: peg.3444 or (peg.3437 and peg.3438 and peg.3439 and peg.3440). EC 3.6.3.22
- ATP phosphohydrolase (polar-amino-acid-importing) (rxn05151): L-lysine [extracellular region] + ATP [cytoplasm] + H2O [cytoplasm] => ADP [cytoplasm] + L-lysine [cytoplasm] + H(+) [cytoplasm] + phosphate [cytoplasm]. Genes: peg.2278. EC 3.6.3.21
- TRANS-RXNBWI-115637.ce.maizeexp.LYS_LYS (rxn09674): H(+) (translocated) [extracellular region] + L-lysine [extracellular region] => H(+) (translocated) [cytoplasm] + L-lysine [cytoplasm]. Genes: peg.2125
- L-Lyxose transporter (rxn05692): H(+) (translocated) [extracellular region] + beta-L-lyxopyranose [extracellular region] <=> H(+) (translocated) [cytoplasm] + beta-L-lyxopyranose [cytoplasm]
- Malate transport via proton symport (2 H) (rxn10153): 2 H(+) (translocated) [extracellular region] + (S)-malate [extracellular region] <=> 2 H(+) (translocated) [cytoplasm] + (S)-malate [cytoplasm]. Genes: peg.3491
- D-O-Phosphoserine transport in/out via proton symport (rxn05639): H(+) (translocated) [extracellular region] + O-phospho-D-serine [extracellular region] <=> H(+) (translocated) [cytoplasm] + O-phospho-D-serine [cytoplasm]
- thymine transport in/out via proton symport (rxn05659): H(+) (translocated) [extracellular region] + Thymine [extracellular region] <=> H(+) (translocated) [cytoplasm] + Thymine [cytoplasm]
- TRANS-RXNBWI-115637.ce.maizeexp.TYR_TYR (rxn05301): H(+) (translocated) [extracellular region] + L-tyrosine [extracellular region] <=> H(+) (translocated) [cytoplasm] + L-tyrosine [cytoplasm]. Genes: peg.148 or peg.1875
- Uracil permease (rxn05197): H(+) (translocated) [extracellular region] + Uracil [extracellular region] <=> H(+) (translocated) [cytoplasm] + Uracil [cytoplasm]. Genes: peg.2413
- D-glucuronate transport via proton symport, reversible (rxn05574): H(+) (translocated) [extracellular region] + D-glucuronate [extracellular region] <=> H(+) (translocated) [cytoplasm] + D-glucuronate [cytoplasm]. Genes: peg.3025
- Gly-Leu ABC transporters (rxn12849): glycyl-L-leucine [extracellular region] + ATP [cytoplasm] + H2O [cytoplasm] => ADP [cytoplasm] + glycyl-L-leucine [cytoplasm] + H(+) [cytoplasm] + phosphate [cytoplasm]. Genes: peg.814 or (peg.1687 and peg.1688 and peg.1689 and peg.1690 and peg.1691) or (peg.2142 and peg.2143) or (peg.3504 and peg.3505 and peg.3506 and peg.3507 and peg.3508) or peg.3733 or peg.441
- 2-dehydro-3-deoxy-D-gluconate transport via proton symport, reversible (rxn05681): H(+) (translocated) [extracellular region] + 2-dehydro-3-deoxy-D-gluconate [extracellular region] <=> H(+) (translocated) [cytoplasm] + 2-dehydro-3-deoxy-D-gluconate [cytoplasm]. Genes: peg.159 or peg.631
- L-methionine S-oxide transport via ABC system (rxn05613): L-methionine S-oxide [extracellular region] + ATP [cytoplasm] + H2O [cytoplasm] => ADP [cytoplasm] + L-methionine S-oxide [cytoplasm] + H(+) [cytoplasm] + phosphate [cytoplasm]. Genes: peg.487 or (peg.495 and peg.496 and peg.497)
- D-glucarate transport via proton symport, reversible (rxn05572): H(+) (translocated) [extracellular region] + D-glucarate [extracellular region] <=> H(+) (translocated) [cytoplasm] + D-glucarate [cytoplasm]. Genes: peg.2859
- Trimethylamine N-oxide reductase (menaquinol 8) (rxn10127): trimethylamine [extracellular region] + menaquinone-8 [cytoplasm] + H2O [extracellular region] <=> menaquinol-8 [cytoplasm] + H(+) [extracellular region] + trimethylamine N-oxide [extracellular region]. Genes: peg.3696 and peg.3697
- TRANS-RXNBWI-115637.ce.maizeexp.TRP_TRP (rxn05663): H(+) (translocated) [extracellular region] + L-tryptophan [extracellular region] <=> H(+) (translocated) [cytoplasm] + L-tryptophan [cytoplasm]. Genes: peg.3168 or peg.148
- ferrichrome transport via ABC system (rxn05188): ATP [cytoplasm] + ferrichrome [extracellular region] + H2O [cytoplasm] => ADP [cytoplasm] + ferrichrome [cytoplasm] + H(+) [cytoplasm] + phosphate [cytoplasm]. Genes: peg.738
- D-galactarte transport via proton symport, reversible (rxn05565): H(+) (translocated) [extracellular region] + galactarate [extracellular region] <=> H(+) (translocated) [cytoplasm] + galactarate [cytoplasm]. Genes: peg.2859
- TRANS-RXNAVI-26732.ce.brachyexp.CPD-3609_CPD-3609 (rxn05170): D-maltose [extracellular region] + ATP [cytoplasm] + H2O [cytoplasm] => ADP [cytoplasm] + D-maltose [cytoplasm] + H(+) [cytoplasm] + phosphate [cytoplasm]. Genes: peg.4065 and peg.4066 and peg.4067 and peg.4068 and peg.4069. EC 3.6.3.18, 3.6.3.19
- TRANS-RXNAVI-26524.ce.brachyexp.MELIBIOSE_MELIBIOSE (rxn05612): H(+) (translocated) [extracellular region] + melibiose [extracellular region] <=> H(+) (translocated) [cytoplasm] + melibiose [cytoplasm]. Genes: peg.4137
- 2-hydroxybutyrate cotransport with proton (rxn12585): H(+) (translocated) [extracellular region] + (2S)-hydroxybutanoate [extracellular region] <=> H(+) (translocated) [cytoplasm] + (2S)-hydroxybutanoate [cytoplasm]
- ATP phosphohydrolase (vitamin B12-importing) (rxn10147): Cbl [extracellular region] + ATP [cytoplasm] + H2O [cytoplasm] => ADP [cytoplasm] + Cbl [cytoplasm] + H(+) [cytoplasm] + phosphate [cytoplasm]. Genes: peg.1297 and peg.1299 and peg.204 and peg.3982. EC 3.6.3.33
- ATP phosphohydrolase (vitamin B12-importing) (rxn05515): Vitamin B12r [extracellular region] + ATP [cytoplasm] + H2O [cytoplasm] => ADP [cytoplasm] + Vitamin B12r [cytoplasm] + H(+) [cytoplasm] + phosphate [cytoplasm]. Genes: peg.1297 and peg.1299 and peg.204. EC 3.6.3.33
- Transport of cytidine, extracellular (rxn05198): H(+) (translocated) [extracellular region] + cytidine [extracellular region] <=> H(+) (translocated) [cytoplasm] + cytidine [cytoplasm]. Genes: peg.3005 or peg.2331
- nonpolar-amino-acid-transporting ATPase (rxn05161): L-leucine [extracellular region] + ATP [cytoplasm] + H2O [cytoplasm] => ADP [cytoplasm] + L-leucine [cytoplasm] + H(+) [cytoplasm] + phosphate [cytoplasm]. Genes: peg.3444 or (peg.3437 and peg.3438 and peg.3439 and peg.3440 and peg.3441). EC 3.6.3.22
- TRANS-RXNBWI-115637.ce.maizeexp.LEU_LEU (rxn05243): H(+) (translocated) [extracellular region] + L-leucine [extracellular region] <=> H(+) (translocated) [cytoplasm] + L-leucine [cytoplasm]. Genes: peg.385
- allantoin transport in via proton symport (rxn05682): H(+) (translocated) [extracellular region] + allantoin [extracellular region] <=> H(+) (translocated) [cytoplasm] + allantoin [cytoplasm]. Genes: peg.507
- ATP phosphohydrolase (polar-amino-acid-importing) (rxn05152): L-aspartate [extracellular region] + ATP [cytoplasm] + H2O [cytoplasm] => ADP [cytoplasm] + L-aspartate [cytoplasm] + H(+) [cytoplasm] + phosphate [cytoplasm]. Genes: peg.642 and peg.643 and peg.644 and peg.645. EC 3.6.3.21
- cytochrome oxidase bd (menaquinol-8: 2 protons) (rxn10806): 4 H(+) (translocated) [cytoplasm] + 2 menaquinol-8 [cytoplasm] + O2 [cytoplasm] => 4 H(+) (translocated) [extracellular region] + 2 menaquinone-8 [cytoplasm] + 2 H2O [cytoplasm]. Genes: (peg.1733 and peg.1734 and peg.425) or (peg.425 and peg.426 and peg.427 and peg.428) or (peg.425 and peg.713 and peg.714)
- oligopeptide-transporting ATPase (rxn05533): L-alanyl-L-aspartate [extracellular region] + ATP [cytoplasm] + H2O [cytoplasm] => ADP [cytoplasm] + L-alanyl-L-aspartate [cytoplasm] + H(+) [cytoplasm] + phosphate [cytoplasm]. Genes: peg.814 or (peg.1687 and peg.1688 and peg.1689 and peg.1690 and peg.1691) or (peg.2142 and peg.2143) or (peg.3504 and peg.3505 and peg.3506 and peg.3507 and peg.3508) or peg.3733 or peg.441. EC 3.6.3.23
- oligopeptide-transporting ATPase (rxn05535): ATP [cytoplasm] + glycyl-L-methionine [extracellular region] + H2O [cytoplasm] => ADP [cytoplasm] + glycyl-L-methionine [cytoplasm] + H(+) [cytoplasm] + phosphate [cytoplasm]. Genes: peg.814 or (peg.1687 and peg.1688 and peg.1689 and peg.1690 and peg.1691) or (peg.2142 and peg.2143) or (peg.3504 and peg.3505 and peg.3506 and peg.3507 and peg.3508) or peg.3733 or peg.441. EC 3.6.3.23
- oligopeptide-transporting ATPase (rxn05540): ATP [cytoplasm] + L-alanyl-L-glutamine [extracellular region] + H2O [cytoplasm] => ADP [cytoplasm] + L-alanyl-L-glutamine [cytoplasm] + H(+) [cytoplasm] + phosphate [cytoplasm]. Genes: peg.814 or (peg.1687 and peg.1688 and peg.1689 and peg.1690 and peg.1691) or (peg.2142 and peg.2143) or (peg.3504 and peg.3505 and peg.3506 and peg.3507 and peg.3508) or peg.3733 or peg.441. EC 3.6.3.23
- oligopeptide-transporting ATPase (rxn05542): L-alanylglycine [extracellular region] + ATP [cytoplasm] + H2O [cytoplasm] => ADP [cytoplasm] + L-alanylglycine [cytoplasm] + H(+) [cytoplasm] + phosphate [cytoplasm]. Genes: peg.814 or (peg.1687 and peg.1688 and peg.1689 and peg.1690 and peg.1691) or (peg.2142 and peg.2143) or (peg.3504 and peg.3505 and peg.3506 and peg.3507 and peg.3508) or peg.3733 or peg.441. EC 3.6.3.23
- oligopeptide-transporting ATPase (rxn05547): ATP [cytoplasm] + glycyl-L-glutamine [extracellular region] + H2O [cytoplasm] => ADP [cytoplasm] + glycyl-L-glutamine [cytoplasm] + H(+) [cytoplasm] + phosphate [cytoplasm]. Genes: peg.814 or (peg.1687 and peg.1688 and peg.1689 and peg.1690 and peg.1691) or (peg.2142 and peg.2143) or (peg.3504 and peg.3505 and peg.3506 and peg.3507 and peg.3508) or peg.3733 or peg.441. EC 3.6.3.23
- (rxn10121): 2 H(+) (translocated) [extracellular region] + nitrite [cytoplasm] + menaquinone-8 [cytoplasm] + H2O [cytoplasm] <=> 2 H(+) (translocated) [cytoplasm] + menaquinol-8 [cytoplasm] + nitrate [cytoplasm]. Genes: peg.1526 and peg.1527 and peg.1528 and peg.1529 and peg.1702 and peg.1703 and peg.1704 and peg.1705
- 2-Oxobutanoate transport via proton symport (rxn12522): H(+) (translocated) [extracellular region] + 2-oxobutanoate [extracellular region] <=> H(+) (translocated) [cytoplasm] + 2-oxobutanoate [cytoplasm]
- D-Glycerate 2-phosphate transport in/out via proton symport (rxn05474): H(+) (translocated) [extracellular region] + (2R)-2-phosphoglycerate [extracellular region] <=> H(+) (translocated) [cytoplasm] + (2R)-2-phosphoglycerate [cytoplasm]
- 3'-CMP transport in via proton symport (rxn05477): H(+) (translocated) [extracellular region] + 3'-CMP [extracellular region] <=> H(+) (translocated) [cytoplasm] + 3'-CMP [cytoplasm]
- Guanosine 3'-phsophate transport in/out via proton symport (rxn05478): H(+) (translocated) [extracellular region] + 3'-GMP [extracellular region] <=> H(+) (translocated) [cytoplasm] + 3'-GMP [cytoplasm]
- 3-Phospho-D-glycerate transport in/out via proton symport (rxn05479): H(+) (translocated) [extracellular region] + (2R)-3-phosphoglycerate [extracellular region] <=> H(+) (translocated) [cytoplasm] + (2R)-3-phosphoglycerate [cytoplasm]
- Proline-specific permease (rxn05564): H(+) (translocated) [extracellular region] + 4-aminobutanoate [extracellular region] <=> H(+) (translocated) [cytoplasm] + 4-aminobutanoate [cytoplasm]. Genes: peg.2695
- transport of 4-hydroxybenzyl alcohol [extraorganism-cytosol](passive) (rxn12376): 4-hydroxybenzyl alcohol [extracellular region] <=> 4-hydroxybenzyl alcohol [cytoplasm]
- 5-Methylthio-D-ribose transport in/out via proton symport (rxn05481): H(+) (translocated) [extracellular region] + 5-(methylsulfanyl)-D-ribose [extracellular region] <=> H(+) (translocated) [cytoplasm] + 5-(methylsulfanyl)-D-ribose [cytoplasm]
- 6-Phospho-D-gluconate transport in/out via proton symport (rxn05482): H(+) (translocated) [extracellular region] + 6-phospho-D-gluconate [extracellular region] <=> H(+) (translocated) [cytoplasm] + 6-phospho-D-gluconate [cytoplasm]
- acetate reversible transport via proton symport (rxn05488): H(+) (translocated) [extracellular region] + acetate [extracellular region] <=> H(+) (translocated) [cytoplasm] + acetate [cytoplasm]
- TRANS-RXN-198.ce (rxn05491): H(+) (translocated) [extracellular region] + adenine [extracellular region] <=> H(+) (translocated) [cytoplasm] + adenine [cytoplasm]
- Transport of a-ketoglutarate, extracellular (rxn05493): H(+) (translocated) [extracellular region] + 2-oxoglutarate [extracellular region] <=> H(+) (translocated) [cytoplasm] + 2-oxoglutarate [cytoplasm]. Genes: peg.2568
- TRANS-RXNBWI-115572.ce.maizeexp.AMP_AMP (rxn05497): H(+) (translocated) [extracellular region] + AMP [extracellular region] <=> H(+) (translocated) [cytoplasm] + AMP [cytoplasm]
- arginine/ornithine antiporter (rxn10131): L-arginine [extracellular region] + L-ornithine [cytoplasm] <=> L-arginine [cytoplasm] + L-ornithine [extracellular region]. Genes: peg.1428 or peg.4292
- ATP phosphohydrolase (polar-amino-acid-importing) (rxn05154): ATP [cytoplasm] + L-arginine [extracellular region] + H2O [cytoplasm] => ADP [cytoplasm] + H(+) [cytoplasm] + L-arginine [cytoplasm] + phosphate [cytoplasm]. Genes: peg.849 and peg.850 and peg.851 and peg.853. EC 7.4.2.1
- L-asparate transport via proton symport (3 H) (rxn10155): 3 H(+) (translocated) [extracellular region] + L-aspartate [extracellular region] <=> 3 H(+) (translocated) [cytoplasm] + L-aspartate [cytoplasm]. Genes: peg.4139 and peg.4162
- TRANS-RXNBWI-115637.ce.maizeexp.L-ASPARTATE_L-ASPARTATE (rxn05217): H(+) (translocated) [extracellular region] + L-aspartate [extracellular region] <=> H(+) (translocated) [cytoplasm] + L-aspartate [cytoplasm]. Genes: peg.4121
- calcium transport in/out via proton antiporter (rxn05514): H(+) (translocated) [extracellular region] + Ca(2+) [cytoplasm] <=> H(+) (translocated) [cytoplasm] + Ca(2+) [extracellular region]. Genes: peg.1712
- Lysine/Cadaverine antiporter (rxn10148): H(+) (translocated) [extracellular region] + L-lysine [extracellular region] + cadaverine [cytoplasm] <=> H(+) (translocated) [cytoplasm] + L-lysine [cytoplasm] + cadaverine [extracellular region]. Genes: peg.2472
- Cadmium-translocating P-type ATPase (rxn05516): ATP [cytoplasm] + Cd(2+) [cytoplasm] + H2O [cytoplasm] => ADP [cytoplasm] + H(+) [cytoplasm] + Cd(2+) [extracellular region] + phosphate [cytoplasm]. Genes: peg.339 or peg.3453 or peg.483. EC 7.2.2.21
- oligopeptide-transporting ATPase (rxn05539): L-cysteinylglycine [extracellular region] + ATP [cytoplasm] + H2O [cytoplasm] => ADP [cytoplasm] + L-cysteinylglycine [cytoplasm] + H(+) [cytoplasm] + phosphate [cytoplasm]. Genes: peg.814 or (peg.1687 and peg.1688 and peg.1689 and peg.1690 and peg.1691) or (peg.2142 and peg.2143) or (peg.3504 and peg.3505 and peg.3506 and peg.3507 and peg.3508) or peg.3733 or peg.441. EC 3.6.3.23
- L-Citrulline transport in via proton symport (rxn05674): H(+) (translocated) [extracellular region] + L-citrulline [extracellular region] <=> H(+) (translocated) [cytoplasm] + L-citrulline [cytoplasm]
- Citrate transport via succinate antiport (rxn10150): citrate [extracellular region] + succinate [cytoplasm] <=> citrate [cytoplasm] + succinate [extracellular region]. Genes: peg.598
- TRANS-RXN-139.ce (rxn10473): chloride [extracellular region] <=> chloride [cytoplasm]. Genes: peg.2326
- CO2 transporter via diffusion (rxn05467): CO2 [extracellular region] <=> CO2 [cytoplasm]
- TRANS-RXNBWI-115534.ce.maizeexp.CO+2_CO+2 (rxn10474): Co(2+) [extracellular region] => Co(2+) [cytoplasm]. Genes: peg.3811
- TRANS-RXN-199.ce (rxn05527): H(+) (translocated) [extracellular region] + cytosine [extracellular region] <=> H(+) (translocated) [cytoplasm] + cytosine [cytoplasm]. Genes: peg.3219
- Copper-transporting ATPase (rxn05528): ATP [cytoplasm] + Cu(2+) [cytoplasm] + H2O [cytoplasm] => ADP [cytoplasm] + H(+) [cytoplasm] + Cu(2+) [extracellular region] + phosphate [cytoplasm]. Genes: peg.339 or peg.3453 or peg.483. EC 7.2.2.9
- Copper transport via ABC system (rxn10481): ATP [cytoplasm] + Cu(2+) [extracellular region] + H2O [cytoplasm] => ADP [cytoplasm] + H(+) [cytoplasm] + Cu(2+) [cytoplasm] + phosphate [cytoplasm]. Genes: peg.339 or peg.3453 or peg.483. EC 3.6.3.4
- cytochrome oxidase bo3 (ubiquinol-8: 2.5 protons) (rxn10113): 5 H(+) (translocated) [cytoplasm] + 2 ubiquinol-8 [cytoplasm] + O2 [cytoplasm] => 5 H(+) (translocated) [extracellular region] + 2 ubiquinone-8 [cytoplasm] + 2 H2O [cytoplasm]. Genes: (peg.1733 and peg.1734 and peg.425) or (peg.425 and peg.426 and peg.427 and peg.428) or (peg.425 and peg.713 and peg.714)
- Transport of deoxyadenosine, extracellular (rxn05317): H(+) (translocated) [extracellular region] + 2'-deoxyadenosine [extracellular region] <=> H(+) (translocated) [cytoplasm] + 2'-deoxyadenosine [cytoplasm]. Genes: peg.2331 and peg.3005
- D-alanine transport via proton symport (rxn05494): H(+) (translocated) [extracellular region] + D-alanine [extracellular region] <=> H(+) (translocated) [cytoplasm] + D-alanine [cytoplasm]. Genes: peg.4232
- Transport of deoxycytidine, extracellular (rxn05205): H(+) (translocated) [extracellular region] + 2'-deoxycytidine [extracellular region] <=> H(+) (translocated) [cytoplasm] + 2'-deoxycytidine [cytoplasm]. Genes: peg.3005 or peg.2331
- Transport of deoxyguanosine, extracellular (rxn09688): H(+) (translocated) [extracellular region] + 2'-deoxyguanosine [extracellular region] <=> H(+) (translocated) [cytoplasm] + 2'-deoxyguanosine [cytoplasm]. Genes: peg.3005 or peg.2331
- Transport of deoxyinosine, extracellular (rxn09687): H(+) (translocated) [extracellular region] + 2'-deoxyinosine [extracellular region] <=> H(+) (translocated) [cytoplasm] + 2'-deoxyinosine [cytoplasm]. Genes: peg.3005 or peg.2331
- Dipeptide transport via ABC system (gly-glu) (rxn05534): ATP [cytoplasm] + Gly glu L [extracellular region] + H2O [cytoplasm] => ADP [cytoplasm] + H(+) [cytoplasm] + Gly glu L [cytoplasm] + phosphate [cytoplasm]. Genes: peg.814 or (peg.1687 and peg.1688 and peg.1689 and peg.1690 and peg.1691) or (peg.2142 and peg.2143) or (peg.3504 and peg.3505 and peg.3506 and peg.3507 and peg.3508) or peg.3733 or peg.441
- Dipeptide transport via ABC system (met-ala) (rxn05536): ATP [cytoplasm] + Met L ala L [extracellular region] + H2O [cytoplasm] => ADP [cytoplasm] + H(+) [cytoplasm] + Met L ala L [cytoplasm] + phosphate [cytoplasm]. Genes: peg.814 or (peg.1687 and peg.1688 and peg.1689 and peg.1690 and peg.1691) or (peg.2142 and peg.2143) or (peg.3504 and peg.3505 and peg.3506 and peg.3507 and peg.3508) or peg.3733 or peg.441
- Dipeptide transport via ABC system (gly-pro-L) (rxn05538): ATP [cytoplasm] + Gly pro L [extracellular region] + H2O [cytoplasm] => ADP [cytoplasm] + H(+) [cytoplasm] + Gly pro L [cytoplasm] + phosphate [cytoplasm]. Genes: peg.814 or (peg.1687 and peg.1688 and peg.1689 and peg.1690 and peg.1691) or (peg.2142 and peg.2143) or (peg.3504 and peg.3505 and peg.3506 and peg.3507 and peg.3508) or peg.3733 or peg.441
- Dipeptide transport via ABC system (ala-glu) (rxn05541): ATP [cytoplasm] + Ala L glu L [extracellular region] + H2O [cytoplasm] => ADP [cytoplasm] + H(+) [cytoplasm] + Ala L glu L [cytoplasm] + phosphate [cytoplasm]. Genes: peg.814 or (peg.1687 and peg.1688 and peg.1689 and peg.1690 and peg.1691) or (peg.2142 and peg.2143) or (peg.3504 and peg.3505 and peg.3506 and peg.3507 and peg.3508) or peg.3733 or peg.441
- Dipeptide transport via ABC system (ala-thr) (rxn05545): ATP [cytoplasm] + Ala L Thr L [extracellular region] + H2O [cytoplasm] => ADP [cytoplasm] + H(+) [cytoplasm] + Ala L Thr L [cytoplasm] + phosphate [cytoplasm]. Genes: peg.814 or (peg.1687 and peg.1688 and peg.1689 and peg.1690 and peg.1691) or (peg.2142 and peg.2143) or (peg.3504 and peg.3505 and peg.3506 and peg.3507 and peg.3508) or peg.3733 or peg.441
- Dipeptide transport via ABC system (gly-asn) (rxn05546): ATP [cytoplasm] + Gly asn L [extracellular region] + H2O [cytoplasm] => ADP [cytoplasm] + H(+) [cytoplasm] + Gly asn L [cytoplasm] + phosphate [cytoplasm]. Genes: peg.814 or (peg.1687 and peg.1688 and peg.1689 and peg.1690 and peg.1691) or (peg.2142 and peg.2143) or (peg.3504 and peg.3505 and peg.3506 and peg.3507 and peg.3508) or peg.3733 or peg.441
- D-serine transport via proton symport (rxn05649): H(+) (translocated) [extracellular region] + D-serine [extracellular region] <=> H(+) (translocated) [cytoplasm] + D-serine [cytoplasm]. Genes: peg.4232
- TRANS-RXNAVI-27988.ce.brachyexp.TMP_TMP (rxn05679): H(+) (translocated) [extracellular region] + dTMP [extracellular region] <=> H(+) (translocated) [cytoplasm] + dTMP [cytoplasm]
- Transport of deoxyuridine, extracellular (rxn09685): H(+) (translocated) [extracellular region] + 2'-deoxyuridine [extracellular region] <=> H(+) (translocated) [cytoplasm] + 2'-deoxyuridine [cytoplasm]. Genes: peg.3005 or peg.2331
- ethanolamine transport in/out via proton symport (rxn05551): H(+) (translocated) [extracellular region] + ethanolamine [extracellular region] => H(+) (translocated) [cytoplasm] + ethanolamine [cytoplasm]. Genes: peg.2376
- TRANS-RXNBWI-115401.ce.maizeexp.OH_OH (rxn05319): H2O [cytoplasm] => H2O [extracellular region]
- formate dehydrogenase (quinone-8: 2 protons) (rxn10114): 2 H(+) (translocated) [cytoplasm] + ubiquinone-8 [cytoplasm] + H(+) [cytoplasm] + formate [cytoplasm] => 2 H(+) (translocated) [extracellular region] + ubiquinol-8 [cytoplasm] + CO2 [cytoplasm]. Genes: peg.1517 and peg.1518 and peg.1519 and peg.3888 and peg.3889 and peg.3890 and peg.4123. EC 1.2.2.1
- iron (II) transport via ABC system (rxn05555): ATP [cytoplasm] + Fe(2+) [extracellular region] + H2O [cytoplasm] => ADP [cytoplasm] + Fe(2+) [cytoplasm] + H(+) [cytoplasm] + phosphate [cytoplasm]. Genes: peg.3386
- ATP phosphohydrolase (ferric-ion-transporting) (rxn05195): ATP [cytoplasm] + Fe(3+) [extracellular region] + H2O [cytoplasm] => ADP [cytoplasm] + Fe(3+) [cytoplasm] + H(+) [cytoplasm] + phosphate [cytoplasm]. EC 7.2.2.7
- formate transport in via proton symport (rxn05559): H(+) (translocated) [extracellular region] + formate [extracellular region] <=> H(+) (translocated) [cytoplasm] + formate [cytoplasm]. Genes: peg.939
- Transport of dicarboxylates, extracellular (rxn05561): H(+) (translocated) [extracellular region] + fumarate [extracellular region] <=> H(+) (translocated) [cytoplasm] + fumarate [cytoplasm]. Genes: peg.607 or peg.3060
